A KEGG organism pathway
Organism: Dactylosporangium fulvum (Prokaryotes > Bacteria > Actinomycetota > Dactylosporangium)
Projected from a reference pathway through KEGG orthologs, so not all of it need apply to this organism.

## Reactions
  3-Chloro-2-methyldienelactone => 3-Chloro-2-methylmaleylacetate. 3-Chloro-2-methyldienelactone + H2O <=> 3-Chloro-2-methylmaleylacetate (R09220, EC 3.1.1.45). Catalysed by carboxymethylenebutenolidase: Dfulv_37945.
  2-Chloro-5-methyl-cis-dienelactone => 2-Chloro-5-methylmaleylacetate. 2-Chloro-5-methyl-cis-dienelactone + H2O <=> 2-Chloro-5-methylmaleylacetate (R09222, EC 3.1.1.45). Catalysed by carboxymethylenebutenolidase: Dfulv_37945.

Name of this pathway: Toluene degradation - Dactylosporangium fulvum
KEGG pathway dfu00623
Class: Metabolism > Xenobiotics biodegradation and metabolism
